Heme biosynthesis in Oceanotoga DSM 15011

Genome GCF_025837015.1 (Thermotogota); 3 of 14 orthologous groups present.

- GlnS, Glutamyl-tRNA synthetase (COG0008; EC 6.1.1.17): OF820_RS05160 (WP_109604348.1, 485 aa), OF820_RS11630 (WP_264149777.1, 457 aa)
- HemN, Coproporphyrinogen III oxidase, SAM-dependent (COG0635; EC 1.3.98.3): OF820_RS00700 (WP_158274734.1, 376 aa), OF820_RS07675 (WP_264149243.1, 420 aa)
- FldA, Protoporphyrinogen IX dehydrogenase (menaquionone) (COG0716; EC 1.3.5.3): OF820_RS06820 (WP_109605669.1, 142 aa), OF820_RS07690 (WP_264149244.1, 184 aa)
Not found in this genome: HemA (COG0373), HemL (COG0001), HemB (COG0113), HemC (COG0181), HemD (COG1587), HemE (COG0407), HemF (COG0408), HemY (COG1232), HemJ (COG1981), HemH (COG0276), CysG2 (COG1648)
